A KEGG organism pathway
Organism: Massilia sp. WG5 (Prokaryotes > Bacteria > Betaproteobacteria > Massilia)
Genes are placed on KEGG's reference pathway by orthology. The organism may not use every step.

Reaction sequence 1
1. L-Leucine <=> 4-Methyl-2-oxopentanoate. L-Leucine + 2-Oxoglutarate <=> 4-Methyl-2-oxopentanoate + L-Glutamate (R01090, EC 2.6.1.42). Catalysed by branched-chain amino acid aminotransferase: AM586_09600.
2. 4-Methyl-2-oxopentanoate + Enzyme N6-(lipoyl)lysine => [Dihydrolipoyllysine-residue (2-methylpropanoyl)transferase] S-(3-methylbutanoyl)dihydrolipoyllysine. 4-Methyl-2-oxopentanoate + Thiamin diphosphate <=> 3-Methyl-1-hydroxybutyl-ThPP + CO2 (R07601, EC 1.2.4.4). Catalysed by 2-oxoisovalerate dehydrogenase E1 component subunit alpha: AM586_15545; 2-oxoisovalerate dehydrogenase E1 component subunit beta: AM586_15550. Then: 3-Methyl-1-hydroxybutyl-ThPP + Enzyme N6-(lipoyl)lysine <=> [Dihydrolipoyllysine-residue (2-methylpropanoyl)transferase] S-(3-methylbutanoyl)dihydrolipoyllysine + Thiamin diphosphate (R07602, EC 1.2.4.4). Catalysed by 2-oxoisovalerate dehydrogenase E1 component subunit alpha: AM586_15545; 2-oxoisovalerate dehydrogenase E1 component subunit beta: AM586_15550.
3. [Dihydrolipoyllysine-residue (2-methylpropanoyl)transferase] S-(3-methylbutanoyl)dihydrolipoyllysine => 3-Methylbutanoyl-CoA + Enzyme N6-(dihydrolipoyl)lysine. 3-Methylbutanoyl-CoA + Enzyme N6-(dihydrolipoyl)lysine <=> CoA + [Dihydrolipoyllysine-residue (2-methylpropanoyl)transferase] S-(3-methylbutanoyl)dihydrolipoyllysine (R04097, EC 2.3.1.168). Catalysed by 2-oxoisovalerate dehydrogenase E2 component (dihydrolipoyl transacylase): AM586_15555.
4. Enzyme N6-(dihydrolipoyl)lysine => Enzyme N6-(lipoyl)lysine. Enzyme N6-(dihydrolipoyl)lysine + NAD+ <=> Enzyme N6-(lipoyl)lysine + NADH + H+ (R07618, EC 1.8.1.4). Catalysed by dihydrolipoyl dehydrogenase: AM586_20610, AM586_00350, AM586_15560, AM586_23090.
5. From the product of step 3: 3-Methylbutanoyl-CoA => 3-Methylcrotonyl-CoA. 3-Methylbutanoyl-CoA + FAD <=> 3-Methylcrotonyl-CoA + FADH2 (R04095, EC 1.3.8.4, 1.3.8.7). Catalysed by acyl-CoA dehydrogenase: AM586_13170, AM586_26000, AM586_12375; isovaleryl-CoA dehydrogenase: AM586_00600.
6. 3-Methylcrotonyl-CoA => 3-Methylglutaconyl-CoA. ATP + 3-Methylcrotonyl-CoA + HCO3- <=> ADP + Orthophosphate + 3-Methylglutaconyl-CoA (R04138, EC 6.4.1.4). Catalysed by 3-methylcrotonyl-CoA carboxylase alpha subunit: AM586_00805; 3-methylcrotonyl-CoA carboxylase beta subunit: AM586_00775.
7. 3-Methylglutaconyl-CoA <=> (S)-3-Hydroxy-3-methylglutaryl-CoA. (S)-3-Hydroxy-3-methylglutaryl-CoA <=> 3-Methylglutaconyl-CoA + H2O (R02085, EC 4.2.1.18). Catalysed by methylglutaconyl-CoA hydratase: AM586_00780.
8. (S)-3-Hydroxy-3-methylglutaryl-CoA => Acetoacetate. (S)-3-Hydroxy-3-methylglutaryl-CoA <=> Acetyl-CoA + Acetoacetate (R01360, EC 4.1.3.4). Catalysed by hydroxymethylglutaryl-CoA lyase: AM586_03740, AM586_00815, AM586_15055.

Further reactions
3-Methyl-2-oxobutanoic acid + Thiamin diphosphate => 2-Methyl-1-hydroxypropyl-ThPP. 3-Methyl-2-oxobutanoic acid + Thiamin diphosphate <=> 2-Methyl-1-hydroxypropyl-ThPP + CO2 (R07599, EC 1.2.4.4). Catalysed by 2-oxoisovalerate dehydrogenase E1 component subunit alpha: AM586_15545; 2-oxoisovalerate dehydrogenase E1 component subunit beta: AM586_15550.
2-Methyl-1-hydroxypropyl-ThPP + Enzyme N6-(lipoyl)lysine <=> [Dihydrolipoyllysine-residue (2-methylpropanoyl)transferase] S-(2-methylpropanoyl)dihydrolipoyllysine + Thiamin diphosphate (R07600, EC 1.2.4.4). Catalysed by 2-oxoisovalerate dehydrogenase E1 component subunit alpha: AM586_15545; 2-oxoisovalerate dehydrogenase E1 component subunit beta: AM586_15550.
(S)-3-Methyl-2-oxopentanoic acid + Thiamin diphosphate => 2-Methyl-1-hydroxybutyl-ThPP. (S)-3-Methyl-2-oxopentanoic acid + Thiamin diphosphate <=> 2-Methyl-1-hydroxybutyl-ThPP + CO2 (R07603, EC 1.2.4.4). Catalysed by 2-oxoisovalerate dehydrogenase E1 component subunit alpha: AM586_15545; 2-oxoisovalerate dehydrogenase E1 component subunit beta: AM586_15550.
Enzyme N6-(lipoyl)lysine + 2-Methyl-1-hydroxybutyl-ThPP => [Dihydrolipoyllysine-residue (2-methylpropanoyl)transferase] S-(2-methylbutanoyl)dihydrolipoyllysine + Thiamin diphosphate. 2-Methyl-1-hydroxybutyl-ThPP + Enzyme N6-(lipoyl)lysine <=> [Dihydrolipoyllysine-residue (2-methylpropanoyl)transferase] S-(2-methylbutanoyl)dihydrolipoyllysine + Thiamin diphosphate (R07604, EC 1.2.4.4). Catalysed by 2-oxoisovalerate dehydrogenase E1 component subunit alpha: AM586_15545; 2-oxoisovalerate dehydrogenase E1 component subunit beta: AM586_15550.
[Dihydrolipoyllysine-residue (2-methylpropanoyl)transferase] S-(2-methylbutanoyl)dihydrolipoyllysine => (S)-2-Methylbutanoyl-CoA + Enzyme N6-(dihydrolipoyl)lysine. (S)-2-Methylbutanoyl-CoA + Enzyme N6-(dihydrolipoyl)lysine <=> CoA + [Dihydrolipoyllysine-residue (2-methylpropanoyl)transferase] S-(2-methylbutanoyl)dihydrolipoyllysine (R03174, EC 2.3.1.168). Catalysed by 2-oxoisovalerate dehydrogenase E2 component (dihydrolipoyl transacylase): AM586_15555.
(S)-2-Methylbutanoyl-CoA => 2-Methylbut-2-enoyl-CoA. (S)-2-Methylbutanoyl-CoA + Acceptor <=> 2-Methylbut-2-enoyl-CoA + Reduced acceptor (R03172, EC 1.3.8.1, 1.3.8.7). Catalysed by butyryl-CoA dehydrogenase: AM586_00620; acyl-CoA dehydrogenase: AM586_13170, AM586_26000, AM586_12375.
2-Methylbut-2-enoyl-CoA => (2S,3S)-3-Hydroxy-2-methylbutanoyl-CoA. (2S,3S)-3-Hydroxy-2-methylbutanoyl-CoA <=> 2-Methylbut-2-enoyl-CoA + H2O (R04204, EC 4.2.1.17). Catalysed by enoyl-CoA hydratase: AM586_13350.
2-Methylacetoacetyl-CoA => Propanoyl-CoA + Acetyl-CoA. Propanoyl-CoA + Acetyl-CoA <=> CoA + 2-Methylacetoacetyl-CoA (R00927, EC 2.3.1.16). Catalysed by acetyl-CoA acyltransferase: AM586_03715.
Acetyl-CoA <=> Acetoacetyl-CoA. 2 Acetyl-CoA <=> CoA + Acetoacetyl-CoA (R00238, EC 2.3.1.16, 2.3.1.9). Catalysed by acetyl-CoA C-acetyltransferase: AM586_01540, AM586_00610; acetyl-CoA acyltransferase: AM586_03715.
[Dihydrolipoyllysine-residue (2-methylpropanoyl)transferase] S-(2-methylpropanoyl)dihydrolipoyllysine => 2-Methylpropanoyl-CoA + Enzyme N6-(dihydrolipoyl)lysine. 2-Methylpropanoyl-CoA + Enzyme N6-(dihydrolipoyl)lysine <=> CoA + [Dihydrolipoyllysine-residue (2-methylpropanoyl)transferase] S-(2-methylpropanoyl)dihydrolipoyllysine (R02662, EC 2.3.1.168). Catalysed by 2-oxoisovalerate dehydrogenase E2 component (dihydrolipoyl transacylase): AM586_15555.
2-Methylpropanoyl-CoA => 2-Methylprop-2-enoyl-CoA. 2-Methylpropanoyl-CoA + Acceptor <=> 2-Methylprop-2-enoyl-CoA + Reduced acceptor (R02661, EC 1.3.8.1, 1.3.8.7). Catalysed by butyryl-CoA dehydrogenase: AM586_00620; acyl-CoA dehydrogenase: AM586_13170, AM586_26000, AM586_12375.
2-Methylprop-2-enoyl-CoA => (S)-3-Hydroxyisobutyryl-CoA. 2-Methylprop-2-enoyl-CoA + H2O <=> (S)-3-Hydroxyisobutyryl-CoA (R04224, EC 4.2.1.17). Catalysed by enoyl-CoA hydratase: AM586_13350.
(S)-Methylmalonate semialdehyde => Methylmalonate. (S)-Methylmalonate semialdehyde + NAD+ + H2O <=> Methylmalonate + NADH + H+ (R03869, EC 1.2.1.3). Catalysed by aldehyde dehydrogenase (NAD+): AM586_06095, AM586_11160, AM586_11325.
3-Methylcrotonyl-CoA <=> 3-Hydroxyisovaleryl-CoA. 3-Hydroxyisovaleryl-CoA <=> 3-Methylcrotonyl-CoA + H2O (R04137, EC 4.2.1.17). Catalysed by enoyl-CoA hydratase: AM586_13350.
Acetoacetate <=> Acetoacetyl-CoA. Succinyl-CoA + Acetoacetate <=> Succinate + Acetoacetyl-CoA (R00410, EC 2.8.3.5). Catalysed by 3-oxoacid CoA-transferase subunit A: AM586_17875; 3-oxoacid CoA-transferase subunit B: AM586_17870.
L-Valine <=> 3-Methyl-2-oxobutanoic acid. L-Valine + 2-Oxoglutarate <=> 3-Methyl-2-oxobutanoic acid + L-Glutamate (R01214, EC 2.6.1.42). Catalysed by branched-chain amino acid aminotransferase: AM586_09600.
2-Methyl-3-oxopropanoate => Propanoyl-CoA. 2-Methyl-3-oxopropanoate + CoA + NAD+ <=> Propanoyl-CoA + CO2 + NADH + H+ (R00922, EC 1.2.1.27). Catalysed by malonate-semialdehyde dehydrogenase (acetylating) / methylmalonate-semialdehyde dehydrogenase: AM586_06190.
L-Isoleucine <=> (S)-3-Methyl-2-oxopentanoic acid. L-Isoleucine + 2-Oxoglutarate <=> (S)-3-Methyl-2-oxopentanoic acid + L-Glutamate (R02199, EC 2.6.1.42). Catalysed by branched-chain amino acid aminotransferase: AM586_09600.
L-3-Aminoisobutanoate <=> (S)-Methylmalonate semialdehyde. L-Alanine + (S)-Methylmalonate semialdehyde <=> Pyruvate + L-3-Aminoisobutanoate (R04187, EC 2.6.1.18). Catalysed by beta-alanine--pyruvate transaminase: AM586_06185.

Name of this pathway: Valine, leucine and isoleucine degradation - Massilia sp. WG5
KEGG pathway masw00280
Class: Metabolism > Amino acid metabolism

Modules complete in this genome
Leucine degradation, leucine => acetoacetate + acetyl-CoA (M00036)
